Proqueforti (Penicillium-GEMs): Reactions with no subsystem (part 5 of 5)
Organism: Penicillium roqueforti
980 reactions and 713 genes.

reaction | equation | compartment | EC | gene rule | PMID
IPC synthase, mannosyl diphosphorylinositol ceramide synthase | an L-1-phosphatidyl-inositol + cerebrin 2 → an inositol-phospho-alpha hydroxyphytoceramide | CCO-CYTOSOL | - | LCP9604111_2568 | -
no name ENZRXN3O-385 | an inositol-phospho-alpha hydroxyphytoceramide + GDP-alpha-D-mannose → GDP + H+ + a mannosyl-inositol-phospho-alpha hydroxyphytoceramide | CCO-CYTOSOL | - | LCP9604111_9252 | -
no name ENZRXN-20246 | coenzyme A + a long-chain fatty acid + ATP → a long-chain acyl-CoA + AMP + diphosphate | CCO-CYTOSOL | - | PROQFM164_S04g000523 | -
no name _1.13.11.41-RXN | oxygen + 2',4'-dihydroxyacetophenone → 2 H+ + 4-hydroxybenzoate_CCO-CYTOSOL + formate | CCO-CYTOSOL | - | PROQFM164_S07g000186 | -
adenylate kinase | 2 ADP ⇌ ATP + AMP | CCO-MIT-LUM | - | LCP9604111_4317 | -
no name RXN-16761 | dolichyl diphosphooligosaccharide + a [protein]-L-asparagine ⇌ a [glycoprotein]-L-asparagine-[oligosaccharide] + a dolichyl diphosphate + H+ | CCO-RGH-ER-LUM | - | LCP9604111_668 | -
no name ENZRXN0-6436 | a 2,3,4-saturated fatty acyl CoA + H2O → H+ + coenzyme A + a 2,3,4-saturated fatty acid | CCO-CYTOSOL | - | PROQFM164_S08g000124 | -
no name ENZRXN-21428 | H2O + 4-methylumbelliferyl glucoside → D-glucopyranose + 4-methylumbelliferone | CCO-CYTOSOL | - | LCP9604111_7139 or PROQFM164_S02g000675 or PROQFM164_S03g001416 | -
D-xylose xylohydrolase | H2O + xylan → D-xylopyranose | CCO-CYTOSOL | - | LCP9604111_8493 | -
xylitol:NADP+ oxidoreductase | D-xylopyranose + NADPH ⇌ xylitol + NADP+ | CCO-CYTOSOL | - | LCP9604111_6135 | -
no name ENZRXN-21879 | 2 NADP+ + (2S,5S)-hexanediol ⇌ 2,5-hexanedione + 2 H+ + 2 NADPH | CCO-CYTOSOL | - | PROQFM164_S01g001493 or LCP9604111_6012 | -
ATP:NADH 2apos-phosphotransferase | NADH + ATP → NADPH + ADP | CCO-MIT-LUM | - | PROQFM164_S01g001943 or LCP9604111_1624 | -
3-hydroxy-2-methylpropanoate:NAD+ oxidoreductase | NAD+ + (S)-3-hydroxy-isobutanoate ⇌ (S)-methylmalonate-semialdehyde + NADH | CCO-MIT-LUM | - | PROQFM164_S02g001076 | -
phosphatidylglycerol cholinephosphohydrolase | H2O + an L-1-phosphatidyl-sn-glycerol → sn-glycerol 3-phosphate + a 1,2-diacyl-sn-glycerol | CCO-CYTOSOL | - | PROQFM164_S02g001959 | -
no name ENZRXN-12522 | H+ + an [apo BCAA dehydrogenase E2 protein] N6-lipoyl-L-lysine + 3-methyl-2-oxobutanoate → CO2 + an [apo BCAA dehydrogenase E2 protein] N6-S-[2-methylpropanoyl]dihydrolipoyl-L-lysine | CCO-CYTOSOL | - | (PROQFM164_S03g001257) and (PROQFM164_S04g000128) | -
no name ENZRXN0-7740 | H2O + L-histidinol-phosphate → histidinol + phosphate | CCO-CYTOSOL | - | PROQFM164_S01g000567 | -
no name RXN-8001 | 2 NAD+ + histidinol + H2O → L-histidine + 2 NADH + 3 H+ | CCO-CYTOSOL | - | LCP9604111_5866 | -
no name ENZRXN-20432 | cocaine + H2O → H+ + methanol + benzoylecgonine | CCO-CYTOSOL | - | LCP9604111_6294 or LCP9604111_6295 | -
no name ENZRXN66-1180 | S-adenosyl-L-methionine + a [protein]-L-beta-isoaspartate → S-adenosyl-L-homocysteine + a protein L-beta-isoaspartate alpha-methyl ester | CCO-CYTOSOL | - | LCP9604111_6919 | -
acetyl-CoA C-acyltransferase | coenzyme A + 3-oxononanoyl-CoA → acetyl-CoA + heptanoyl-CoA | CCO-PERI-BAC | - | PROQFM164_S01g002338 or PROQFM164_S02g001840 | -
no name GLUTAMINYL-PEPTIDE-CYCLOTRANSFERASE-RXN | a peptide with N-terminal L-glutamine ⇌ ammonium + a peptide with N-terminal 5-oxo-L-proline | CCO-CYTOSOL | - | LCP9604111_6329 | -
no name DIMETHYLGLYCINE-OXIDASE-RXN | H2O + oxygen + dimethylglycine → formaldehyde + hydrogen peroxide + sarcosine | CCO-CYTOSOL | - | LCP9604111_4202 | -
no name _3.1.2.22-RXN | a palmitoylated protein + H2O → a protein + palmitate | CCO-CYTOSOL | - | PROQFM164_S01g002110 | -
no name _3.4.24.73-RXN | a protein + H2O → a peptide | CCO-CYTOSOL | - | admB | -
no name _3.4.24.11-RXN | H2O + a protein → a peptide | CCO-CYTOSOL | - | PROQFM164_S03g000581 | -
no name _3.4.23.18-RXN | H2O + a protein → a peptide | CCO-CYTOSOL | - | LCP9604111_777 | -
no name _3.4.11.21-RXN | H2O + a protein → a peptide | CCO-CYTOSOL | - | PROQFM164_S02g002405 | -
no name _3.4.21.63-RXN | H2O + a protein → a peptide | CCO-CYTOSOL | - | LCP9604111_5628 | -
no name _3.4.24.15-RXN | a protein + H2O → a peptide | CCO-CYTOSOL | - | PROQFM164_S01g001988 | -
no name _3.4.25.1-RXN | H2O + a protein → a peptide | CCO-CYTOSOL | - | pre8 or PROQFM164_S01g002747 or pre6 or pre9 or pre5 | -
no name ENZRXN66-1608 | a protein + an L-arginyl-[tRNAarg] → an N-terminal arginyl-[protein] + a tRNAarg | CCO-CYTOSOL | - | PROQFM164_S04g000252 | -
no name _3.4.11.22-RXN | H2O + a protein → a peptide + a standard alpha amino acid | CCO-CYTOSOL | - | LCP9604111_3512 | -
no name _3.4.23.27-RXN | a protein + H2O → a peptide | CCO-CYTOSOL | - | PROQFM164_S01g001607 or PROQFM164_S03g000906 or LCP9604111_9060 | -
no name _3.4.24.37-RXN | H2O + a protein → a peptide | CCO-CYTOSOL | - | PROQFM164_S01g001988 | -
no name ENZRXN0-4263 | H2O + a protein → a peptide | CCO-CYTOSOL | - | PROQFM164_S02g000892 or LCP9604111_8108 | -
no name _3.4.24.39-RXN | a protein + H2O → a peptide | CCO-CYTOSOL | - | mep20 | -
no name _3.4.23.3-RXN | a protein + H2O → a peptide | CCO-CYTOSOL | - | LCP9604111_7190 | -
no name ENZRXN0-4564 | H2O + a protein → a peptide | CCO-CYTOSOL | - | LCP9604111_505 | -
no name _3.4.21.61-RXN | H2O + a protein → a peptide | CCO-CYTOSOL | - | kexB | -
no name _3.4.24.49-RXN | a protein + H2O → a peptide | CCO-CYTOSOL | - | admB | -
no name _3.4.23.25-RXN | H2O + a protein → a peptide | CCO-CYTOSOL | - | PROQFM164_S02g000735 | -
no name _3.4.23.19-RXN | H2O + a protein → a peptide | CCO-CYTOSOL | - | LCP9604111_4888 or LCP9604111_3849 | -
no name CYCLOPENTANONE-MONOOXYGENASE-RXN | H+ + oxygen + cyclopentanone + NADPH → NADP+ + H2O + 5-valerolactone | CCO-CYTOSOL | - | LCP9604111_5490 | -
hydrogen-peroxide:hydrogen-peroxide oxidoreductase | 2 hydrogen peroxide → oxygen + 2 H2O | CCO-EXTRACELLULAR | - | PROQFM164_S01g000582 or LCP9604111_3195 | -
no name ENZRXN-18097 | H+ + oxygen + H2O + a monoamine → an aldehyde + hydrogen peroxide + a primary amine | CCO-CYTOSOL | - | PROQFM164_S02g000338 | -
no name ENZRXN-19337 | 5'-phospho-ribonucleotide-[tRNAHis] + H+ + ATP → 5'-(5'-diphosphoadenosine)-ribonucleotide-[tRNAHis] + diphosphate | CCO-CYTOSOL | - | PROQFM164_S03g001429 | -
no name ENZRXN-19336 | 5'-(5'-diphosphoadenosine)-ribonucleotide-[tRNAHis] + GTP → 5'-triphospho-guanosine-ribonucleotide-[tRNAHis] + H+ + AMP | CCO-CYTOSOL | - | PROQFM164_S03g001429 | -
lactose galactohydrolase | alpha-lactose + H2O → alpha-D-glucopyranose + beta-D-galactose | CCO-CYTOSOL | - | PROQFM164_S01g002772 or PROQFM164_S03g001508 or PROQFM164_S03g001727 | -
D-galactose:oxygen 6-oxidoreductase | beta-D-galactose + H2O + oxygen → D-galactonate + hydrogen peroxide | CCO-CYTOSOL | - | LCP9604111_3905 | -
galactitol:NADP+ 1-oxidoreductase | beta-D-galactose + NADPH ⇌ NADP+ + galactitol | CCO-CYTOSOL | - | LCP9604111_6135 | -
no name ENZRXN-18494 | L-saccharopine + H2O + oxygen → L-glutamate + (S)-2-amino-6-oxohexanoate + hydrogen peroxide | CCO-CYTOSOL | - | PROQFM164_S01g001149 or LCP9604111_2172 or LCP9604111_3019 or PROQFM164_S03g001441 or PROQFM164_S04g000048 | -
no name ENZRXN0-6430 | H2O + dCMP → 2'-deoxycytidine + phosphate | CCO-CYTOSOL | - | PROQFM164_S07g000015 or PROQFM164_S07g000016 | -
no name ENZRXN-19338 | GTP + ATP + 5'-phospho-ribonucleotide-[tRNAHis] → AMP + 5'-triphospho-guanosine-ribonucleotide-[tRNAHis] + diphosphate | CCO-CYTOSOL | - | PROQFM164_S03g001429 | -
no name DISULFOXRED-ENZRXN | a protein with reduced sulfide groups ⇌ a protein with oxidized disulfide bonds | CCO-PERI-BAC | - | LCP9604111_9628 or LCP9604111_8109 | -
no name ENZRXN0-6430 | H2O + dCMP → phosphate + 2'-deoxycytidine | CCO-PERI-BAC | - | PROQFM164_S07g000015 or PROQFM164_S07g000016 | -
no name ASPARAGHYDA-ENZRXN | H2O + L-asparagine → ammonium + L-aspartate | CCO-PERI-BAC | - | PROQFM164_S04g000101 or PROQFM164_S04g000102 or PROQFM164_S01g003580 | -
no name DISULFOXRED-ENZRXN | a protein with reduced sulfide groups ⇌ a protein with oxidized disulfide bonds | CCO-CYTOSOL | - | LCP9604111_9628 or LCP9604111_8109 | -
no name RNA-POLYMERASE-SUBUNIT-KINASE-RXN | [a DNA-directed RNA-polymerase] + ATP ⇌ phospho-[DNA-directed RNA-polymerase] + ADP | CCO-CYTOSOL | - | LCP9604111_1585 or PROQFM164_S01g002123 | -
no name ENZRXN-19298 | H2O + a mitochondrial preprotein including a mitochondrial targeting sequence → a processed mitochondrial protein + a peptide | CCO-CYTOSOL | - | (LCP9604111_5924) and (PROQFM164_S01g002567) | -
no name RXN-11754 | S-adenosyl-L-methionine + a 2-methoxy-6-all-trans-polyprenyl-1,4-benzoquinol → S-adenosyl-L-homocysteine + H+ + a 6-methoxy-3-methyl-2-all-trans-polyprenyl-1,4-benzoquinol | CCO-CYTOSOL | - | PROQFM164_S04g000136 | -
(R)-lactate:ferricytochrome-c 2-oxidoreductase | 2 an oxidized c-type cytochrome + (R)-lactate → pyruvate + 2 a reduced c-type cytochrome | CCO-MIT-LUM | - | PROQFM164_S01g003006 | -
C-4 methyl sterol oxidase | NADPH + oxygen + episterol → 2 H2O + NADP+ + ergosta-5,7,24(28)-trien-3beta-ol | CCO-CYTOSOL | - | PROQFM164_S01g000509 or PROQFM164_S02g001349 | -
L-threonine:tRNA(Thr) ligase (AMP-forming) | ATP + transfer RNA + L-threonine → an L-threonyl-[tRNAthr] + diphosphate + AMP | CCO-MIT-LUM | - | LCP9604111_1312 | -
no name ENZRXN3O-11176 | H2O + a 1-acyl-sn-glycero-3-phosphocholine → sn-glycero-3-phosphocholine + a carboxylate + H+ | CCO-PERI-BAC | - | LCP9604111_4948 | -
no name ENZRXN-15058 | ATP + H+ + molybdopterin → diphosphate + molybdopterin adenine dinucleotide | CCO-CYTOSOL | - | PROQFM164_S02g001222 | -
1,4-alpha-D-glucan glucohydrolase | a glycogen + H2O → alpha-D-glucopyranose | CCO-EXTRACELLULAR | - | PROQFM164_S04g000606 | -
no name ENZRXN0-7867 | ATP + an N6-L-threonylcarbamoyladenine37 in tRNA ⇌ H+ + ADP + a cyclic N6-L-threonylcarbamoyladenosine 37 in tRNA + phosphate | CCO-CYTOSOL | - | PROQFM164_S01g003108 | -
no name ENZRXN0-2001 | H2O + a carboxylic ester → H+ + a carboxylate + an alcohol | CCO-CYTOSOL | - | LCP9604111_6294 or LCP9604111_6295 | -
myo-Inositol-hexakisphosphate 3-phosphohydrolase | phytate → myo-inositol + 6 phosphate | CCO-CYTOSOL | - | LCP9604111_6288 | -
E3 component of alpha-ketoacid dehydrogenase complexes | NAD+ + a [lipoyl-carrier protein] N6-dihydrolipoyl-L-lysine → NADH + a [lipoyl-carrier protein]-N6-lipoyl-L-lysine + H+ | CCO-CYTOSOL | - | LCP9604111_331 | -
no name ENZRXN-25241 | (2R,3S)-3-isopropylmalate + NAD+ → NADH + 4-methyl-2-oxopentanoate + CO2 | CCO-CYTOSOL | - | PROQFM164_S07g000069 | -
no name ENZRXN-23445 | a secondary alcohol + NAD+ ⇌ H+ + a ketone + NADH | CCO-CYTOSOL | - | LCP9604111_1283 or PROQFM164_S02g001891 or LCP9604111_8960 | -
1-phosphatidyl-D-myo-inositol inositolphosphohydrolase | H2O + an L-1-phosphatidyl-inositol → 1D-myo-inositol 1-monophosphate + a 1,2-diacyl-sn-glycerol | CCO-CYTOSOL | - | PROQFM164_S02g001959 | -
1,4-alpha-D-glucan glucanohydrolase | starch + H2O → alpha-D-glucopyranose | CCO-CYTOSOL | - | PROQFM164_S04g000606 | -
no name ENZRXN-20456 | a very-long-chain 2,3,4-saturated fatty acyl CoA + H+ + an oxidized electron-transfer flavoprotein ⇌ a reduced electron-transfer flavoprotein + a very-long-chain trans-2,3-dehydroacyl-CoA | CCO-IN | - | LCP9604111_1172 | -
no name ENZRXN-2003 | a uracil in DNA + H2O → uracil + an apyrimidinic site in DNA | CCO-CYTOSOL | - | LCP9604111_7326 | -
no name ENZRXN3O-11523 | a uracil2843 in 25S rRNA + S-adenosyl-L-methionine → H+ + an N3-methyluracil2843 in 25S rRNA + S-adenosyl-L-homocysteine | CCO-CYTOSOL | - | PROQFM164_S01g002388 | -
no name RXN-11758 | S-adenosyl-L-methionine + a demethylated ubiquinol → S-adenosyl-L-homocysteine + an ubiquinol + H+ | CCO-CYTOSOL | - | PROQFM164_S04g000353 | -
no name ENZRXN66-963 | a reduced electron-transfer flavoprotein + a ubiquinone ⇌ an oxidized electron-transfer flavoprotein + an ubiquinol + H+ | CCO-CYTOSOL | - | PROQFM164_S01g002588 | -
no name ENZRXN-5541 | an oxidized electron-transfer flavoprotein + glutaryl-CoA + 2 H+ ⇌ crotonyl-CoA + a reduced electron-transfer flavoprotein + CO2 | CCO-CYTOSOL | - | LCP9604111_6858 | -
galactosyltransferase | di-mannosyl-inositol-P-ceramide + UDP-alpha-D-galactose → galactosyl-dimannosyl-inositol-P-ceramide + UDP | CCO-CYTOSOL | - | LCP9604111_6804 | -
galactosyltransferase | galactosyl-dimannosyl-inositol-P-ceramide + UDP-alpha-D-galactose → digalactosyl-dimannosyl-inositol-P-ceramide + UDP | CCO-CYTOSOL | - | LCP9604111_6804 | -
galactosyltransferase | UDP-alpha-D-galactose + digalactosyl-dimannosyl-inositol-P-ceramide → trigalactosyldimannosylinositol-P-ceramide + UDP | CCO-CYTOSOL | - | LCP9604111_6804 | -
no name _3.1.13.4-RXN | a mRNA with poly(A) tail + H2O → an mRNA + AMP | CCO-CYTOSOL | - | PROQFM164_S03g001290 | -
long-chain-fatty-acid--CoA ligase 2 | coenzyme A + ATP + heptadecanoate → AMP + heptadecanoyl-CoA + diphosphate | CCO-PERI-BAC | - | LCP9604111_7368 or LCP9604111_7369 | -
peroxisomal fatty-acyl coenzyme A oxidase | oxygen + heptadecanoyl-CoA → 10-trans-heptadecenoyl-CoA + hydrogen peroxide | CCO-PERI-BAC | - | LCP9604111_1707 | -
enoyl-CoA hydratase | 10-trans-heptadecenoyl-CoA + H2O → 3-hydroxyheptadecanoyl-CoA | CCO-PERI-BAC | - | LCP9604111_8827 | -
no name ENZRXN-841 | L-ornithine + carbamoyl phosphate ⇌ L-citrulline + phosphate + H+ | CCO-MIT-LUM | - | PROQFM164_S01g001681 | -
no name _2.4.1.198-RXN | an L-1-phosphatidyl-inositol + UDP-N-acetyl-alpha-D-glucosamine ⇌ a 6-(N-acetyl-D-glucosaminyl)-1-phosphatidyl-1D-myo-inositol + H+ + UDP | CCO-CYTOSOL | - | LCP9604111_1344 | -
no name ENZRXN66-19860 | a RNA-DNA hybrid + H2O → DNA + a nucleoside 5'-monophosphate | CCO-CYTOSOL | - | PROQFM164_S04g000494 | -
no name ENZRXN0-1584 | a uracil54 in tRNA + S-adenosyl-L-methionine → a 5-methyluracil54 in tRNA + H+ + S-adenosyl-L-homocysteine | CCO-CYTOSOL | - | PROQFM164_S02g000927 | -
no name _12-ALPHA-L-FUCOSIDASE-RXN | H2O + methyl-2-alpha-L-fucopyranosyl-beta-D-galactoside → L-fucopyranose + methyl-beta-D-galactoside | CCO-CYTOSOL | - | PROQFM164_S02g000674 | -
no name ENZRXN-13394 | H2O + NAD+ → 2 H+ + beta-nicotinamide D-ribonucleotide + AMP | CCO-CYTOSOL | - | LCP9604111_6426 | -
no name ENZRXN0-3781 | a uridine13 in tRNA → a pseudouridine13 in tRNA | CCO-CYTOSOL | - | LCP9604111_3897 | -
ATP:AMP phosphotransferase | 2 ADP ⇌ AMP + ATP | CCO-CYTOSOL | - | adk1 | -
no name ENZRXN-7428 | alpha-D-Man-(1rarr2)-alpha-D-Man-(1rarr2)-alpha-D-Man-(1rarr3)-[alpha-D-Man-(1rarr6)]-beta-D-Man-(1rarr4)-beta-D-GlcNAc-(1rarr4)-alpha-D-GlcNAc-diphosphodolichol + a dolichyl beta-D-mannosyl phosphate → a dolichyl phosphate + alpha-D-Man-(1rarr2)-alpha-D-Man-(1rarr2)-alpha-D-Man-(1rarr3)-[alpha-D-Man-(1rarr3)-alpha-D-Man-(1rarr6)]-beta-D-Man-(1rarr4)-beta-D-GlcNAc-(1rarr4)-alpha-D-GlcNAc-diphosphodolichol + H+ | CCO-RGH-ER-LUM | - | alg3 | -
no name ENZRXN-7429 | alpha-D-Man-(1rarr2)-alpha-D-Man-(1rarr2)-alpha-D-Man-(1rarr3)-[alpha-D-Man-(1rarr3)-alpha-D-Man-(1rarr6)]-beta-D-Man-(1rarr4)-beta-D-GlcNAc-(1rarr4)-alpha-D-GlcNAc-diphosphodolichol + a dolichyl beta-D-mannosyl phosphate → a dolichyl phosphate + alpha-D-Man-(1rarr2)-alpha-D-Man-(1rarr2)-alpha-D-Man-(1rarr3)-[alpha-D-Man-(1rarr2)-alpha-D-Man-(1rarr3)-alpha-D-Man-(1rarr6)]-beta-D-Man-(1rarr4)-beta-D-GlcNAc-(1rarr4)-alpha-D-GlcNAc-diphosphodolichol + H+ | CCO-RGH-ER-LUM | - | LCP9604111_5970 | -
no name ENZRXN-7430 | alpha-D-Man-(1rarr2)-alpha-D-Man-(1rarr2)-alpha-D-Man-(1rarr3)-[alpha-D-Man-(1rarr2)-alpha-D-Man-(1rarr3)-alpha-D-Man-(1rarr6)]-beta-D-Man-(1rarr4)-beta-D-GlcNAc-(1rarr4)-alpha-D-GlcNAc-diphosphodolichol + a dolichyl beta-D-mannosyl phosphate → a dolichyl phosphate + alpha-D-Man-a-(1rarr2)-alpha-D-Man-(1rarr2)-alpha-D-Man-(1rarr3)-[alpha-D-Man-(1rarr2)-alpha-D-Man-(1rarr3)-[alpha-D-Man-(1rarr6)]-alpha-D-Man-(1rarr6)]-beta-D-Man-(1rarr4)-beta-D-GlcNAc-(1rarr4)-alpha-D-GlcNAc-diphosphodolichol + H+ | CCO-RGH-ER-LUM | - | LCP9604111_5398 | -
no name ENZRXN-13170 | alpha-D-Man-a-(1rarr2)-alpha-D-Man-(1rarr2)-alpha-D-Man-(1rarr3)-[alpha-D-Man-(1rarr2)-alpha-D-Man-(1rarr3)-[alpha-D-Man-(1rarr6)]-alpha-D-Man-(1rarr6)]-beta-D-Man-(1rarr4)-beta-D-GlcNAc-(1rarr4)-alpha-D-GlcNAc-diphosphodolichol + a dolichyl beta-D-mannosyl phosphate → H+ + alpha-D-Man-(1rarr2)-alpha-D-Man-(1rarr2)-alpha-D-Man-(1rarr3)-[alpha-D-Man-(1rarr2)-alpha-D-Man-(1rarr3)-[alpha-D-Man-(1rarr2)-alpha-D-Man-(1rarr6)]-alpha-D-Man-(1rarr6)]-beta-D-Man-(1rarr4)-beta-D-GlcNAc-(1rarr4)-alpha-D-GlcNAc-diphosphodolichol + a dolichyl phosphate | CCO-RGH-ER-LUM | - | LCP9604111_5970 | -
no name ENZRXN-7431 | alpha-D-Man-(1rarr2)-alpha-D-Man-(1rarr2)-alpha-D-Man-(1rarr3)-[alpha-D-Man-(1rarr2)-alpha-D-Man-(1rarr3)-[alpha-D-Man-(1rarr2)-alpha-D-Man-(1rarr6)]-alpha-D-Man-(1rarr6)]-beta-D-Man-(1rarr4)-beta-D-GlcNAc-(1rarr4)-alpha-D-GlcNAc-diphosphodolichol + a dolichyl beta-D-glucosyl phosphate → H+ + alpha-D-Glc-(1rarr3)-alpha-D-Man-(1rarr2)-alpha-D-Man-(1rarr2)-alpha-D-Man-(1rarr3)-[alpha-D-Man-(1rarr2)-alpha-D-Man-(1rarr3)-[alpha-D-Man-(1rarr2)-alpha-D-Man-(1rarr6)]-alpha-D-Man-(1rarr6)]-beta-D-Man-(1rarr4)-beta-D-GlcNAc-(1rarr4)-alpha-D-GlcNAc-diphosphodolichol + a dolichyl phosphate | CCO-RGH-ER-LUM | - | LCP9604111_67 | -
dolichyl-P-Glc:Glc1Man2GlcNAc2-PPdolichol alpha-1,3-glucosyltransferase | alpha-D-Glc-(1rarr3)-alpha-D-Man-(1rarr2)-alpha-D-Man-(1rarr2)-alpha-D-Man-(1rarr3)-[alpha-D-Man-(1rarr2)-alpha-D-Man-(1rarr3)-[alpha-D-Man-(1rarr2)-alpha-D-Man-(1rarr6)]-alpha-D-Man-(1rarr6)]-beta-D-Man-(1rarr4)-beta-D-GlcNAc-(1rarr4)-alpha-D-GlcNAc-diphosphodolichol + a dolichyl beta-D-glucosyl phosphate → a dolichyl phosphate + alpha-D-Glc-(1rarr3)-alpha-D-Glc-(1rarr3)-alpha-D-Man-(1rarr2)-alpha-D-Man-(1rarr2)-alpha-D-Man-(1rarr3)-[alpha-D-Man-(1rarr2)-alpha-D-Man-(1rarr3)-[alpha-D-Man-(1rarr2)-alpha-D-Man-(1rarr6)]-alpha-D-Man-(1rarr6)]-beta-D-Man-(1rarr4)-beta-D-GlcNAc-(1rarr4)-alpha-D-GlcNAc-diphosphodolichol + H+ | CCO-RGH-ER-LUM | - | PROQFM164_S02g001395 | -
no name ENZRXN-7433 | a dolichyl beta-D-glucosyl phosphate + alpha-D-Glc-(1rarr3)-alpha-D-Glc-(1rarr3)-alpha-D-Man-(1rarr2)-alpha-D-Man-(1rarr2)-alpha-D-Man-(1rarr3)-[alpha-D-Man-(1rarr2)-alpha-D-Man-(1rarr3)-[alpha-D-Man-(1rarr2)-alpha-D-Man-(1rarr6)]-alpha-D-Man-(1rarr6)]-beta-D-Man-(1rarr4)-beta-D-GlcNAc-(1rarr4)-alpha-D-GlcNAc-diphosphodolichol → H+ + alpha-D-Glc-(1rarr2)-alpha-D-Glc-(1rarr3)-alpha-D-Glc-(1rarr3)-alpha-D-Man-(1rarr2)-alpha-D-Man-(1rarr2)-alpha-D-Man-(1rarr3)-[alpha-D-Man-(1rarr2)-alpha-D-Man-(1rarr3)-[alpha-D-Man-(1rarr2)-alpha-D-Man-(1rarr6)]-alpha-D-Man-(1rarr6)]-beta-D-Man-(1rarr4)-beta-D-GlcNAc-(1rarr4)-alpha-D-GlcNAc-diphosphodolichol + a dolichyl phosphate | CCO-RGH-ER-LUM | - | PROQFM164_S02g001873 | -
sphingosine hydroxylase/ syringomycin response protein 2 | D-erythro-sphinganine + oxygen + NADPH → NADP+ + phytosphingosine | CCO-CYTOSOL | - | PROQFM164_S02g001746 | -
no name ENZRXN0-7730 | CMP + H2O → phosphate + cytidine | CCO-CYTOSOL | - | PROQFM164_S07g000015 or PROQFM164_S07g000016 | -
ATP:NAD+ 2apos-phosphotransferase | NAD+ + ATP → ADP + NADP+ | CCO-CYTOSOL | - | LCP9604111_423 | -
L-isoleucine:tRNA(Ile) ligase (AMP-forming) | transfer RNA + L-isoleucine + ATP → diphosphate + an L-isoleucyl-[tRNAile] + AMP | CCO-CYTOSOL | - | LCP9604111_5991 | -
no name ENZRXN-7442 | UDP-alpha-D-glucose + a dolichyl phosphate → UDP + a dolichyl beta-D-glucosyl phosphate | CCO-CYTOSOL | - | PROQFM164_S04g000926 | -
no name INORGPYROPHOSPHAT-ENZRXN | H2O + diphosphate → phosphate + H+ | CCO-CYTOSOL | - | ipp1 | -
no name GLY-X-CARBOXYPEPTIDASE-RXN | H2O + a peptide with a penultimate glycine → a peptide with a C-terminal glycine + an amino acid | CCO-CYTOSOL | - | PROQFM164_S02g002020 or LCP9604111_9456 | -
no name _3.4.14.9-RXN | a polypeptide + H2O → a peptide + a tripeptide | CCO-CYTOSOL | - | PROQFM164_S03g000906 | -
acetyl-CoA C-acyltransferase | coenzyme A + 3-oxoicosanoyl-CoA → stearoyl-CoA + acetyl-CoA | CCO-PERI-BAC | - | PROQFM164_S01g002338 or PROQFM164_S02g001840 | -
peroxisomal fatty-acyl coenzyme A oxidase | stearoyl-CoA + oxygen → trans-octadec-2-enoyl-CoA + hydrogen peroxide | CCO-PERI-BAC | - | LCP9604111_1707 | -
enoyl-CoA hydratase | trans-octadec-2-enoyl-CoA + H2O → (S)-3-hydroxy-stearoyl-CoA | CCO-PERI-BAC | - | LCP9604111_8827 | -
no name ENZRXN0-6436 | H2O + a 2,3,4-saturated fatty acyl CoA → H+ + coenzyme A + a 2,3,4-saturated fatty acid | CCO-PERI-BAC | - | PROQFM164_S08g000124 | -
no name _3.2.1.64-RXN | a levan + H2O → levanbiose | CCO-CYTOSOL | - | PROQFM164_S01g000995 | -
no name _6.3.2.25-RXN | L-tyrosine + detyrosinated alpha-tubulin + ATP → alpha-tubulin + ADP + phosphate | CCO-CYTOSOL | - | PROQFM164_S01g002607 | -
no name ENZRXN66-19861 | ADP-D-ribose + diphosphate → H+ + D-ribose 5-phosphate + ATP | CCO-CYTOSOL | - | PROQFM164_S04g000929 or PROQFM164_S07g000262 | -
no name ENZRXN-11216 | phytate + H2O → phosphate + D-myo-inositol (1,2,4,5,6)-pentakisphosphate | CCO-PERI-BAC | - | LCP9604111_6288 | -
no name RXN-12826 | H2O + a 5'-(N7-methyl 5'-triphosphoguanosine)-(purine-ribonucleotide)-[mRNA] ⇌ N7-methylguanosine 5'-phosphate + a 5'-diphospho-purine-[mRNA] + 2 H+ | CCO-CYTOSOL | - | PROQFM164_S05g000173 | -
no name RXN-12727 | a uridine38/39 in tRNA ⇌ a pseudouridine38/39 in tRNA | CCO-CYTOSOL | - | PROQFM164_S01g002193 | -
no name ENZRXN-12099 | L-iditol + NAD+ ⇌ keto-L-sorbose + NADH + H+ | CCO-CYTOSOL | - | PROQFM164_S03g001487 | -
D-sorbitol dehydrogenase (acceptor) | keto-L-sorbose + NADH → NAD+ + D-sorbitol | CCO-CYTOSOL | - | PROQFM164_S03g001487 | -
L-homoserine:NADP+ oxidoreductase | NADPH + L-aspartate-semialdehyde → NADP+ + L-homoserine | CCO-CYTOSOL | - | LCP9604111_7800 | -
no name RXN-7919 | S-(2-hydroxyacyl)glutathione + H2O → a 2-hydroxy carboxylate + glutathione | CCO-CYTOSOL | - | PROQFM164_S01g002707 | -
no name ENZRXN0-7604 | GS-methylhydroquinone + glutathione → methyl-p-hydroquinone + glutathione disulfide | CCO-CYTOSOL | - | LCP9604111_889 or LCP9604111_3301 | -
no name ENZRXN-23137 | H2O + glutathione → L-cysteinyl-glycine + L-glutamate | CCO-CYTOSOL | - | (PROQFM164_S03g001252) and (LCP9604111_2546) | -
no name ENZRXN0-7207 | 2-hydroxyethyldisulfide + 2 glutathione → glutathione disulfide + 2 2-mercaptoethanol | CCO-CYTOSOL | - | PROQFM164_S03g000603 or LCP9604111_2725 | -
no name TAU-PROTEIN-KINASE-RXN | a tau protein + ATP ⇌ an O-phospho-tau protein + ADP | CCO-CYTOSOL | - | LCP9604111_9013 | -
no name ENZRXN0-6160 | a double stranded DNA + ATP ⇌ phosphate + a negatively supercoiled DNA + ADP | CCO-CYTOSOL | - | PROQFM164_S07g000053 | -
no name ENZRXN0-4041 | a negatively supercoiled DNA ⇌ a relaxed DNA | CCO-CYTOSOL | - | PROQFM164_S03g000208 | -
no name ENZRXN66-4410 | H2O + an alpha-D-mannoside → a non glycosylated sugar acceptor + alpha-D-mannopyranose | CCO-CYTOSOL | - | PROQFM164_S02g002387 | -
no name _3-ACI-NITROPROPANOATE-OXIDASE-RXN | oxygen + H2O + 3-aci-nitropropanoate → hydrogen peroxide + nitrite + 3-oxopropanoate | CCO-CYTOSOL | - | LCP9604111_7077 | -
proline dehydrogenase | L-proline + FAD → (S)-1-pyrroline-5-carboxylate + FADH2 | CCO-MIT-LUM | - | LCP9604111_6663 | -
nucleoside triphosphatase | GTP + 3 H2O → guanosine + 3 phosphate | CCO-CYTOSOL | - | LCP9604111_8104 | -
no name ENZRXN-17160 | H2O + 5',5'''-diadenosine pentaphosphate ⇌ H+ + adenosine tetraphosphate + AMP | CCO-CYTOSOL | - | LCP9604111_9188 | -
no name ENZRXN66-5097 | ATP + a [protein]-L-serine ⇌ a protein L-serine phosphate + ADP + H+ | CCO-CYTOSOL | - | LCP9604111_8313 or PROQFM164_S02g002293 | -
no name RXN-13327 | an 18S rRNA pseudouridine1191 + S-adenosyl-L-methionine → an 18S rRNA N1-methylpseudouridine1191 + S-adenosyl-L-homocysteine + H+ | CCO-CYTOSOL | - | PROQFM164_S02g002500 | -
no name ENZRXN-12494 | a [protein]-L-cysteine + geranylgeranyl diphosphate ⇌ a [protein]-S-geranylgeranyl-L-cysteine + diphosphate | CCO-CYTOSOL | - | (LCP9604111_2289 or cdc43) and (PROQFM164_S01g000688) | -
acetyl-CoA C-acyltransferase | 3-oxododecanoyl-CoA + coenzyme A → acetyl-CoA + decanoyl-CoA | CCO-PERI-BAC | - | PROQFM164_S01g002338 or PROQFM164_S02g001840 | -
peroxisomal fatty-acyl coenzyme A oxidase | decanoyl-CoA + oxygen → hydrogen peroxide + trans-dec-2-enoyl-CoA | CCO-PERI-BAC | - | LCP9604111_1707 | -
no name PYRAZIN-ENZRXN | H2O + pyrazinamide → pyrazine-2-carboxylate + ammonium | CCO-CYTOSOL | - | LCP9604111_5131 | -
raffinose fructohydrolase | raffinose + H2O → keto-D-fructose + melibiose | CCO-EXTRACELLULAR | - | LCP9604111_7972 | -
melibiose galactohydrolase | melibiose + H2O → alpha-D-glucopyranose + beta-D-galactose | CCO-EXTRACELLULAR | - | PROQFM164_S01g003592 | -
no name ENZRXN66-19609 | a (3R)-3-hydroxyacyl-CoA + NAD+ → a 3-oxoacyl-CoA + H+ + NADH | CCO-CYTOSOL | - | LCP9604111_2927 | -
melibiose galactohydrolase | H2O + melibiose → beta-D-galactose + alpha-D-glucopyranose | CCO-CYTOSOL | - | PROQFM164_S02g001526 | -
no name ENZRXN-18496 | ATP + a [protein]-N6-D-psicosyl-L-lysine ⇌ a [protein]-N6-(O3)-phospho-D-psicosyl-L-lysine + H+ + ADP | CCO-CYTOSOL | - | LCP9604111_9432 | -
no name ENZRXN66-18789 | 3-phospho-L-serine + H2O → phosphate + L-serine | CCO-PERI-BAC | - | LCP9604111_198 | -
no name BLASTICIDIN-S-DEAMINASE-RXN | blasticidin S + H2O + H+ ⇌ ammonium + deaminohydroxyblasticidin S | CCO-CYTOSOL | - | LCP9604111_6937 | -
sucrose alpha-glucohydrolase | H2O + sucrose → alpha-D-glucopyranose + keto-D-fructose | CCO-EXTRACELLULAR | - | LCP9604111_7972 | -
L-valine:tRNAVal ligase (AMP-forming) | ATP + transfer RNA + L-valine → AMP + an L-valyl-[tRNAval] + diphosphate | CCO-CYTOSOL | - | LCP9604111_8503 | -
3-hydroxypalmitoyl-[acyl-carrier-protein] dehydratase | a (3R)-3-hydroxybutanoyl-[acp] ⇌ a crotonyl-[acp] + H2O | CCO-CYTOSOL | - | PROQFM164_S01g001082 or PROQFM164_S01g001083 or LCP9604111_6065 | -
no name ENZRXN3O-11521 | S-adenosyl-L-methionine + a cytosine2870 in 25S rRNA → S-adenosyl-L-homocysteine + a 5-methylcytosine2870 in 25S rRNA + H+ | CCO-CYTOSOL | - | LCP9604111_6571 | -
5,6,7,8-tetrahydrofolate:NADP+ oxidoreductase | dihydrofolate mitochondrion + NADP+ ⇌ NADPH + folates | CCO-MIT-LUM | - | LCP9604111_4291 | -
no name MEVALDATE-REDUCTASE-RXN | NAD+ + (R)-mevalonate ⇌ mevaldate + NADH + H+ | CCO-CYTOSOL | - | LCP9604111_7800 | -
no name ENZRXN-841 | L-ornithine + carbamoyl phosphate ⇌ H+ + phosphate + L-citrulline | CCO-CYTOSOL | - | PROQFM164_S01g001681 | -
no name ENZRXN0-3101 | H2O + RNase R degradation substrate RNA → a nucleoside 5'-monophosphate + a diribonucleotide | CCO-CYTOSOL | - | PROQFM164_S02g000639 or PROQFM164_S05g000624 | -
no name ENZRXN0-6265 | FMN + H2O → phosphate + riboflavin | CCO-PERI-BAC | - | LCP9604111_9138 | -
acetyl-CoA C-acyltransferase | coenzyme A + 3-oxo-stearoyl-CoA → acetyl-CoA + palmitoyl-CoA | CCO-PERI-BAC | - | PROQFM164_S01g002338 or PROQFM164_S02g001840 | -
peroxisomal fatty-acyl coenzyme A oxidase | oxygen + palmitoyl-CoA → hydrogen peroxide + trans-hexadec-2-enoyl-CoA | CCO-PERI-BAC | - | LCP9604111_1707 | -
cellulose 1,4-beta-cellobiosidase | 6 cellulose → 2 D-glucopyranose + 2 beta-D-cellobiose | CCO-EXTRACELLULAR | - | LCP9604111_3105 or cbhB | -
no name _3.4.14.5-RXN | a polypeptide + H2O → a peptide + a dipeptide | CCO-CYTOSOL | - | PROQFM164_S02g002337 | -
carnitine O-acetyltransferase | hexanoyl-CoA + L-carnitine ⇌ coenzyme A + hexanoylcarnitine | CCO-MIT-LUM | - | LCP9604111_8147 | -
no name S-2-HYDROXY-ACID-OXIDASE-RXN | oxygen + an (S)-2-hydroxyacid → hydrogen peroxide + a 2-oxo carboxylate | CCO-CYTOSOL | - | LCP9604111_7097 or PROQFM164_S03g000580 | -
no name ENZRXN-16029 | 4-(beta-D-ribofuranosyl)aminobenzene-5'-phosphate + (7,8-dihydropterin-6-yl)methyl diphosphate ⇌ 7,8-dihydropterin-6-ylmethyl-4-(beta-D-ribofuranosyl)aminobenzene 5'-phosphate + diphosphate | CCO-CYTOSOL | - | LCP9604111_75 | -
no name ENZRXN-19342 | a uridine55 in tRNA → a pseudouridine55 in tRNA | CCO-CYTOSOL | - | cbf5 or PROQFM164_S02g000831 | -
5,10-methylenetetrahydrofolate:dUMP C-methyltransferase | a 5,10-methylene-tetrahydrofolate + dUMP → dTMP + 7,8-dihydrofolate monoglutamate | CCO-CYTOSOL | - | PROQFM164_S01g000604 | -
no name _5.1.1.16-RXN | a [protein]-L-serine ⇌ a [protein]-D-serine | CCO-CYTOSOL | - | LCP9604111_1734 | -
no name ENZRXN66-19600 | ATP + coenzyme A + pristanate → AMP + pristanoyl-CoA + diphosphate | CCO-CYTOSOL | - | PROQFM164_S02g001841 or LCP9604111_3084 | -
L-arginine:tRNA(Arg) ligase (AMP-forming) | ATP + transfer RNA + L-arginine → diphosphate + an L-arginyl-[tRNAarg] + AMP | CCO-CYTOSOL | - | LCP9604111_9726 | -
4-hydroxyphenoxyacetate:CoA ligase | coenzyme A + ATP + 4-hydroxyphenoxyacetate → AMP + diphosphate + 4-hydroxyphenoxyacetyl-CoA | CCO-PERI-BAC | - | PROQFM164_S04g000779 | -
acetyl-CoA C-acyltransferase | 3-oxoheptadecanoyl-CoA + coenzyme A → acetyl-CoA + pentadecanoyl-CoA | CCO-PERI-BAC | - | PROQFM164_S01g002338 or PROQFM164_S02g001840 | -
no name ENZRXNT9-2221 | ATP + AMP → 2 ADP | CCO-CYTOSOL | - | adk1 | -
no name CHORPYRLY-RXN | chorismate → 4-hydroxybenzoate_CCO-CYTOSOL + pyruvate | CCO-CYTOSOL | - | unknown gene | -
no name 2.1.1.114-RXN | 3-HEXAPRENYL-45-DIHYDROXYBENZOATE_CCO-CYTOSOL + S-adenosyl-L-methionine → 3-HEXAPRENYL-4-HYDROXY-5-METHOXYBENZOATE_CCO-CYTOSOL + S-adenosyl-L-homocysteine | CCO-CYTOSOL | - | unknown gene | -
no name RXN3O-102 | 2-HEXAPRENYL-3-METHYL-5-HYDROXY-6-METHOX_CCO-CYTOSOL + S-adenosyl-L-methionine → UBIQUINOL-30_CCO-CYTOSOL + S-adenosyl-L-homocysteine | CCO-CYTOSOL | - | unknown gene | -
no name _3.1.3.43-RXN | H2O + a phosphorylated pyruvate dehydrogenase → phosphate + a pyruvate dehydrogenase | CCO-CYTOSOL | - | ptcF | -
no name ENZRXN-22258 | ATP + a pyruvate dehydrogenase ⇌ ADP + a phosphorylated pyruvate dehydrogenase | CCO-CYTOSOL | - | LCP9604111_9108 | -
no name ENZRXN-19063 | a [phosphatase 2A protein] C-terminal L-leucine + S-adenosyl-L-methionine → S-adenosyl-L-homocysteine + a [phosphatase 2A protein] C-terminal L-leucine methyl ester | CCO-CYTOSOL | - | ppm1 | -
no name ENZRXN-19068 | H2O + a [phosphatase 2A protein] C-terminal L-leucine methyl ester → methanol + H+ + a [phosphatase 2A protein] C-terminal L-leucine | CCO-CYTOSOL | - | PROQFM164_S01g000957 | -
no name ENZRXN-23568 | oxygen + 2 H+ + 2 a ferrocytochrome b5 + a (4E)-sphing-4-enine ceramide → 2 H2O + 2 a ferricytochrome b5 + a (4E,8E)-sphinga-4,8-dienine ceramide | CCO-CYTOSOL | - | PROQFM164_S02g000931 or PROQFM164_S02g002189 | -
no name ENZRXN66-2556 | a ferricytochrome b5 + NADH ⇌ NAD+ + H+ + a ferrocytochrome b5 | CCO-CYTOSOL | - | LCP9604111_6157 or LCP9604111_9349 | -
no name ENZRXN-23297 | oxygen + 2 H+ + a [glycerolipid]-gamma-linolenate + 2 a ferrocytochrome b5 → 2 a ferricytochrome b5 + 2 H2O + a [glycerolipid]-stearidonate | CCO-CYTOSOL | - | LCP9604111_8795 | -
no name ENZRXN-23572 | S-adenosyl-L-methionine + a (4E,8E)-sphinga-4,8-dienine ceramide → H+ + S-adenosyl-L-homocysteine + a 9-methyl-(4E,8E)-sphinga-4,8-dienine ceramide | CCO-CYTOSOL | - | LCP9604111_736 or PROQFM164_S02g002667 | -
no name ENZRXN3O-10724 | a nucleoside diphosphate + ATP ⇌ a nucleoside triphosphate + ADP | CCO-CYTOSOL | - | PROQFM164_S01g003479 | -
no name _2.7.4.10-RXN | AMP + a nucleoside triphosphate ⇌ a nucleoside diphosphate + ADP | CCO-CYTOSOL | - | LCP9604111_4317 | -
no name ENZRXN0-1631 | H2O + a [protein] (L-serine/L-threonine) phosphate → phosphate + a [protein]-(L-serine/L-threonine) | CCO-CYTOSOL | - | (ppt1 or PROQFM164_S01g000214 or LCP9604111_1169 or LCP9604111_583 or LCP9604111_380 or PROQFM164_S08g000034 or phzA or LCP9604111_5488) and (PROQFM164_S03g000525) | -
no name ENZRXN0-6515 | a [protein]-(L-serine/L-threonine) + ATP ⇌ a [protein] (L-serine/L-threonine) phosphate + ADP + H+ | CCO-CYTOSOL | - | PROQFM164_S01g001436 or PROQFM164_S01g002585 or LCP9604111_7378 or PROQFM164_S02g000868 or LCP9604111_567 or PROQFM164_S03g001827 or pkaC | -
no name ENZRXN-21352 | 2'-deoxyguanosine + UTP ⇌ H+ + UDP + dGMP | CCO-CYTOSOL | - | - | -
no name ENZRXN0-7734 | dGMP + H2O → phosphate + 2'-deoxyguanosine | CCO-CYTOSOL | - | PROQFM164_S07g000015 or PROQFM164_S07g000016 | -